L-phenylalanine degradation III in Minicystis rosea
Subsystem of Minicystis-rosea (paromita98/RECONSTRUCTION-OF-GENOME-SCALE-METABOLIC-MODEL), a genome-scale metabolic model of Minicystis rosea. It holds 24 reactions and 5 genes.

1. L-Tryptophan:2-oxoglutarate aminotransferase, EC 2.6.1.1, 2.6.1.57, 2.6.1.27
   2-Oxoglutarate + L-Tryptophan <=> L-Glutamate + Indolepyruvate  (cytosol)
   Genes: NZ_CP016211_1_1309306_1310451
   KEGG R00684; MetaNetX MNXR104947

2. L-Phenylalanine:2-oxoglutarate aminotransferase, EC 2.6.1.1, 2.6.1.57, 2.6.1.27
   2-Oxoglutarate + L-Phenylalanine <=> L-Glutamate + Phenylpyruvate  (cytosol)
   Genes: NZ_CP016211_1_1309306_1310451
   MetaNetX MNXR102631

3. 5-Hydroxy-L-tryptophan:2-oxoglutarate aminotransferase, EC 2.6.1.1, 2.6.1.57, 2.6.1.27
   2-Oxoglutarate + 5-Hydroxy-L-tryptophan <=> L-Glutamate + 5-Hydroxyindolepyruvate  (cytosol)
   Genes: NZ_CP016211_1_1309306_1310451
   MetaNetX MNXR107675

4. L-phenylalanine:pyruvate aminotransferase, EC 2.6.1.58
   Pyruvate + L-Phenylalanine <=> L-Alanine + Phenylpyruvate  (cytosol)
   MetaNetX MNXR106646

5. L-tyrosine:pyruvate aminotransferase, EC 2.6.1.58
   Pyruvate + L-Tyrosine <=> L-Alanine + p-hydroxyphenylpyruvate  (cytosol)

6. phenylpyruvate carboxy-lyase (phenylacetaldehyde-forming), EC 4.1.1.43
   H+ + Phenylpyruvate => CO2 + alpha-Tolualdehyde  (cytosol)
   Genes: NZ_CP016211_1_259470_260462 or NZ_CP016211_1_9923529_9924509
   MetaNetX MNXR103152

7. Phenylethylalcohol:NAD+ oxidoreductase, EC 1.1.1.90
   NAD + 2-phenylethanol <=> H+ + NADH + alpha-Tolualdehyde  (cytosol)
   Genes: NZ_CP016211_1_3667514_3666414
   KEGG R02611; MetaNetX MNXR95722

8. 3-(indol-3-yl)pyruvate carboxy-lyase [(2-indol-3-yl)acetaldehyde-forming], EC 4.1.1.43
   H+ + Indolepyruvate => CO2 + Indoleacetaldehyde  (cytosol)
   Genes: NZ_CP016211_1_259470_260462 or NZ_CP016211_1_9923529_9924509
   KEGG R01974; MetaNetX MNXR100837

9. Ethanol:NAD+ oxidoreductase, EC 1.1.1.1
   NAD + Ethanol <=> H+ + NADH + Acetaldehyde  (cytosol)
   Genes: NZ_CP016211_1_3667514_3666414
   KEGG R00754; MetaNetX MNXR95725

10. Glycerol:NAD+ oxidoreductase, EC 1.1.1.21, 1.1.1.139
   NAD + Glycerol <=> H+ + NADH + D-Glyceraldehyde  (cytosol)
   Genes: NZ_CP016211_1_14617709_14618524 or NZ_CP016211_1_3667514_3666414
   KEGG R01036; MetaNetX MNXR95709

11. Retinol:NAD+ oxidoreductase, EC 1.1.1.1
   NAD + Retinol <=> H+ + NADH + Retinal  (cytosol)
   Genes: NZ_CP016211_1_3667514_3666414
   KEGG R02124; MetaNetX MNXR103439

12. Propane-1,3-diol:NAD+ 1-oxidoreductase, EC 1.1.1.1
   H+ + NADH + Propanal <=> NAD + Optal  (cytosol)
   Genes: NZ_CP016211_1_3667514_3666414
   KEGG R02377; MetaNetX MNXR95727

13. 4-Hydroxyphenylethanol:NAD+ oxidoreductase, EC 1.1.1.90
   NAD + Tyrosol <=> H+ + NADH + 4-Hydroxyphenylacetaldehyde  (cytosol)
   Genes: NZ_CP016211_1_3667514_3666414
   KEGG R04304; MetaNetX MNXR108795

14. rxn03282, EC 1.1.1.1
   NAD + 5beta-Cholestane-3alpha,7alpha,26-triol <=> H+ + NADH + 3alpha,7alpha-Dihydroxy-5beta-cholestan-26-al  (cytosol)
   Genes: NZ_CP016211_1_3667514_3666414
   KEGG R04805; MetaNetX MNXR109129

15. 3,4-Dihydroxyphenylethyleneglycol:NAD+ oxidoreductase, EC 1.1.1.1
   NAD + 3,4-Dihydroxyphenylethyleneglycol <=> H+ + NADH + 3,4-Dihydroxymandelaldehyde  (cytosol)
   Genes: NZ_CP016211_1_3667514_3666414
   KEGG R04880; MetaNetX MNXR94833

16. 3-Methylbutanol:NAD(P) oxidoreductase, EC 1.1.1.1
   NAD + Isoamyl alcohol <=> H+ + NADH + 3-Methylbutanal  (cytosol)
   Genes: NZ_CP016211_1_3667514_3666414
   MetaNetX MNXR95720

17. 1-hydroxymethylnaphthalene:NAD+ oxidoreductase, EC 1.1.1.1
   NAD + 1-Naphthalenemethanol <=> H+ + NADH + 1-Naphthaldehyde  (cytosol)
   Genes: NZ_CP016211_1_3667514_3666414
   KEGG R06917; MetaNetX MNXR110642

18. (2-naphthyl)methanol:NAD+ oxidoreductase, EC 1.1.1.1
   NAD + (2-Naphthyl)methanol <=> H+ + NADH + 2-Naphthaldehyde  (cytosol)
   Genes: NZ_CP016211_1_3667514_3666414
   KEGG R06927; MetaNetX MNXR110652

19. Trichloroethanol:NAD+ oxidoreductase, EC 1.1.1.1
   H+ + NADH + Chloral hydrate => H2O + NAD + Trichloroethanol  (cytosol)
   Genes: NZ_CP016211_1_3667514_3666414
   KEGG R07105; MetaNetX MNXR110813

20. alcophosphamide:NAD+ oxidoreductase, EC 1.1.1.1
   H+ + NADH + Aldophosphamide <=> NAD + Alcophosphamide  (cytosol)
   Genes: NZ_CP016211_1_3667514_3666414
   KEGG R08281; MetaNetX MNXR111836

21. 2-phenyl-1,3-propanediol monocarbamate:NAD+ oxidoreductase, EC 1.1.1.1
   NAD + 2-Phenyl-1,3-propanediol monocarbamate <=> H+ + NADH + 3-Carbamoyl-2-phenylpropionaldehyde  (cytosol)
   Genes: NZ_CP016211_1_3667514_3666414
   KEGG R08306; MetaNetX MNXR111858

22. 4-hydroxy-5-phenyltetrahydro-1,3-oxazin-2-one:NAD+ oxidoreductase, EC 1.1.1.1
   NAD + 4-Hydroxy-5-phenyltetrahydro-1,3-oxazin-2-one <=> H+ + NADH + 5-Phenyl-1,3-oxazinane-2,4-dione  (cytosol)
   Genes: NZ_CP016211_1_3667514_3666414
   KEGG R08310; MetaNetX MNXR111862

23. trans-3-Chloro-2-propene-1-ol:NAD+ oxidoreductase, EC 1.1.1.1
   NAD + trans-3-Chloro-2-propene-1-ol <=> H+ + NADH + 3-Chloroallyl aldehyde  (cytosol)
   Genes: NZ_CP016211_1_3667514_3666414
   KEGG R05233; MetaNetX MNXR109409

24. cis-3-Chloro-2-propene-1-ol:NAD+ oxidoreductase, EC 1.1.1.1
   NAD + cis-3-Chloro-2-propene-1-ol <=> H+ + NADH + cis-3-Chloroallyl aldehyde  (cytosol)
   Genes: NZ_CP016211_1_3667514_3666414
   KEGG R05234; MetaNetX MNXR109410